# Phytohormone action > jasmonic acid > perception and signal transduction > receptor complex > component COI

Organism: Brassica rapa
Source: MapMan bin assignment (PLAZA 5.0)

Genes assigned to this bin (4):
- BraA03t11467Z
- BraA04t18489Z
- BraA04t18490Z
- BraA05t19616Z

Identifier: 11.7.2.1.1
Parent bin: Phytohormone action > jasmonic acid > perception and signal transduction > receptor complex
